Ribosome 30S subunit in Muriicola soli MMS17-SY002

Genome GCF_004139715.1 (Bacteroidota); 21 of 21 orthologous groups present.

- RpsA, Ribosomal protein S1 (COG0539): EQY75_RS04005 (WP_129603083.1, 609 aa)
- RpsB, Ribosomal protein S2 (COG0052): EQY75_RS01155 (WP_129602111.1, 377 aa)
- RpsC, Ribosomal protein S3 (COG0092): EQY75_RS10145 (WP_129605554.1, 236 aa)
- RpsD, Ribosomal protein S4 or related protein (COG0522): EQY75_RS10050 (WP_129605523.1, 201 aa)
- RpsE, Ribosomal protein S5 (COG0098): EQY75_RS10090 (WP_129605534.1, 174 aa)
- RpsF, Ribosomal protein S6 (COG0360): EQY75_RS07670 (WP_129604539.1, 112 aa)
- RpsG, Ribosomal protein S7 (COG0049): EQY75_RS10190 (WP_129605570.1, 158 aa)
- RpsH, Ribosomal protein S8 (COG0096): EQY75_RS10105 (WP_129605540.1, 132 aa)
- RpsI, Ribosomal protein S9 (COG0103): EQY75_RS01160 (WP_129602113.1, 128 aa)
- RpsJ, Ribosomal protein S10 (COG0051): EQY75_RS10180 (WP_008613600.1, 101 aa)
- RpsK, Ribosomal protein S11 (COG0100): EQY75_RS10055 (WP_129605525.1, 130 aa)
- RpsL, Ribosomal protein S12 (COG0048): EQY75_RS10195 (WP_013305196.1, 124 aa)
- RpsM, Ribosomal protein S13 (COG0099): EQY75_RS10060 (WP_129605527.1, 124 aa)
- RpsN, Ribosomal protein S14 (COG0199): EQY75_RS10110 (WP_129605542.1, 89 aa)
- RpsO, Ribosomal protein S15P/S13E (COG0184): EQY75_RS02110 (WP_129602441.1, 89 aa)
- RpsP, Ribosomal protein S16 (COG0228): EQY75_RS00750 (WP_129601980.1, 235 aa)
- RpsQ, Ribosomal protein S17 (COG0186): EQY75_RS10130 (WP_129605549.1, 85 aa)
- RpsR, Ribosomal protein S18 (COG0238): EQY75_RS07665 (WP_129604536.1, 98 aa)
- RpsS, Ribosomal protein S19 (COG0185): EQY75_RS10155 (WP_129605558.1, 92 aa)
- RpsT, Ribosomal protein S20 (COG0268): EQY75_RS09535 (WP_129605362.1, 83 aa)
- RpsU, Ribosomal protein S21 (COG0828): EQY75_RS02670 (WP_129602646.1, 64 aa)
